Selenocompound metabolism - Mycoplasmopsis caviae
KEGG pathway mcav00450
Organism: Mycoplasmopsis caviae (Prokaryotes > Bacteria > Mycoplasmatota > Mycoplasmopsis)
Genes are placed on KEGG's reference pathway by orthology. The organism may not use every step.
Only part of this genome's gene assignments is listed here.
Class: Metabolism > Metabolism of other amino acids

Reactions:
* L-Selenomethionine => Selenomethionyl-tRNA(Met). ATP + L-Selenomethionine + tRNA(Met) <=> AMP + Diphosphate + Selenomethionyl-tRNA(Met) (R04773, EC 6.1.1.10). Catalysed by methionyl-tRNA synthetase: metG (NPA07_00565).
